Organism: Micromonospora cremea. Proteins placed by automatic annotation (unreviewed entries).

Member: aconitate hydratase (EC 4.2.1.3). Genes: SAMN04489832_2806 (A0A1N5YE36)
  citrate = D-threo-isocitrate [RHEA:10336]
Member: 3-isopropylmalate dehydratase (EC 4.2.1.33). Genes: leuC (SAMN04489832_6158, A0A1N6AU72)
  (2R,3S)-3-isopropylmalate = (2S)-2-isopropylmalate [RHEA:32287]

Pathway: propanoate degradation (organic acid metabolism) in Micromonospora cremea.
